Lipoprotein biosynthesis (N-acyl transfer) in Treponema ruminis

Class: Protein modification. Proteins placed by automatic annotation (unreviewed entries).

Member: apolipoprotein N-acyltransferase (EC 2.3.1.269). Genes: lnt (HNP76_000684, A0A7W8G7R6), lnt (HNP76_000634, A0A7W8LLE9)
  N-terminal S-1,2-diacyl-sn-glyceryl-L-cysteinyl-[lipoprotein] + a glycerophospholipid = N-acyl-S-1,2-diacyl-sn-glyceryl-L-cysteinyl-[lipoprotein] + a 2-acyl-sn-glycero-3-phospholipid + H(+) [RHEA:48228]
